N-acetylneuraminate metabolism in Streptomyces alkaliterrae

Class: Amino-sugar metabolism. Proteins placed by automatic annotation (unreviewed entries).

Member: N-acylneuraminate cytidylyltransferase (EC 2.7.7.43). Genes: FNX44_004680 (A0A5P0YLK6)
  an N-acylneuraminate + CTP = a CMP-N-acyl-beta-neuraminate + diphosphate [RHEA:11344]
